EMBL GEMs Streptomyces autolyticus CGMCC0516: Valine, leucine, and isoleucine metabolism
Organism: Streptomyces autolyticus CGMCC0516
20 reactions and 26 genes.
The model file names no subsystems; reactions are grouped by the subsystem or pathway that their identifiers have in BiGG, VMH, KEGG or MetaCyc, so a group may be only a fragment of its pathway.

1. 3-hydroxyisobutyryl-CoA hydrolase, EC 3.1.2.4
   H2O + (S)-3-Hydroxyisobutyryl-CoA => CoA + H+ + 3-Hydroxy-2-methylpropanoate  (cytosol)
   Genes: WP_079255926.1

2. 3-hydroxyisobutyrate dehydrogenase, EC 1.1.1.35
   NAD+ + 3-Hydroxy-2-methylpropanoate => H+ + NADH + (S)-Methylmalonate semialdehyde  (cytosol)
   Genes: WP_079256116.1

3. Acetolactate synthase, EC 2.2.1.6
   H+ + 2 Pyruvate => (S)-2-Acetolactate + CO2  (cytosol)
   Genes: WP_079255839.1 or (WP_069866555.1 and WP_069866943.1) or (WP_069866555.1 and WP_079259090.1)

4. Ketol-acid reductoisomerase (2,3-dihydroxy-3-methylbutanoate), EC 1.1.1.86
   (R)-2,3-Dihydroxy-3-methylbutanoate + NADP+ <=> (S)-2-Acetolactate + H+ + NADPH  (cytosol)
   Genes: WP_069866553.1

5. Acyl CoA dehydrogenase  isobutyryl CoA, EC 1.3.99.2
   O2 + 2 Isobutyryl-CoA => 2 H2O + 2 2-Methylprop-2-enoyl-CoA  (cytosol)
   Genes: WP_079257740.1 or WP_079259545.1

6. Dihydroxy-acid dehydratase (2,3-dihydroxy-3-methylbutanoate), EC 4.2.1.9
   (R)-2,3-Dihydroxy-3-methylbutanoate => 3-Methyl-2-oxobutanoate + H2O  (cytosol)
   Genes: WP_079256315.1 or WP_079258504.1 or WP_079260399.1

7. 2-isopropylmalate synthase, EC 2.3.3.13
   3-Methyl-2-oxobutanoate + Acetyl-CoA + H2O => 3-Carboxy-3-hydroxy-4-methylpentanoate + CoA + H+  (cytosol)
   Genes: WP_079257595.1 or WP_079259100.1

8. 2-isopropylmalate hydratase, EC 4.2.1.33
   2-Isopropylmaleate + H2O <=> 3-Carboxy-3-hydroxy-4-methylpentanoate  (cytosol)
   Genes: (WP_069860940.1 and WP_079152814.1) or (WP_069866503.1 and WP_079259105.1) or (WP_079152814.1 and WP_079258137.1)

9. Valine dehydrogenase, EC 1.4.1.23, 1.4.1.9
   H2O + NAD+ + L-Valine <=> 3-Methyl-2-oxobutanoate + H+ + NADH + Ammonium  (cytosol)
   Genes: WP_087684438.1

10. Valine transaminase, EC 2.6.1.6
   2-Oxoglutarate + L-Valine <=> 3-Methyl-2-oxobutanoate + L-Glutamate  (cytosol)
   Genes: WP_079259099.1 or WP_079259631.1

11. Isoleucine transaminase, EC 2.6.1.42
   2-Oxoglutarate + L-Isoleucine <=> (S)-3-Methyl-2-oxopentanoate + L-Glutamate  (cytosol)
   Genes: WP_079259099.1 or WP_079259631.1

12. Leucine transaminase, EC 2.6.1.67
   2-Oxoglutarate + L-Leucine <=> 4-Methyl-2-oxopentanoate + L-Glutamate  (cytosol)
   Genes: WP_079259099.1 or WP_079259631.1

13. L leucine dehydrogenase, EC 1.4.1.9
   H2O + L-Leucine + NAD+ <=> 4-Methyl-2-oxopentanoate + H+ + NADH + Ammonium  (cytosol)
   Genes: WP_087684438.1

14. 3-isopropylmalate dehydrogenase, EC 1.1.1.85
   3-Carboxy-2-hydroxy-4-methylpentanoate + NAD+ => 3-Carboxy-4-methyl-2-oxopentanoate + H+ + NADH  (cytosol)
   Genes: WP_069866529.1

15. 2-Oxo-4-methyl-3-carboxypentanoate decarboxylation, EC 1.1.1.85
   3-Carboxy-4-methyl-2-oxopentanoate + H+ => 4-Methyl-2-oxopentanoate + CO2  (cytosol)
   Genes: none (spontaneous)

16. 3-isopropylmalate dehydratase, EC 4.2.1.33
   3-Carboxy-2-hydroxy-4-methylpentanoate <=> 2-Isopropylmaleate + H2O  (cytosol)
   Genes: (WP_069860940.1 and WP_079152814.1) or (WP_069866503.1 and WP_079259105.1) or (WP_079152814.1 and WP_079258137.1)

17. L-threonine deaminase, EC 4.3.1.19
   L-Threonine => 2-Oxobutanoate + Ammonium  (cytosol)
   Genes: WP_079256085.1 or WP_079258771.1 or WP_087684385.1

18. 2-aceto-2-hydroxybutanoate synthase, EC 2.2.1.6
   2-Oxobutanoate + H+ + Pyruvate => (S)-2-Aceto-2-hydroxybutanoate + CO2  (cytosol)

19. Ketol-acid reductoisomerase (2-Acetolactate), EC 1.1.1.86
   (S)-2-Aceto-2-hydroxybutanoate + H+ + NADPH <=> (R)-2,3-Dihydroxy-3-methylpentanoate + NADP+  (cytosol)
   Genes: WP_069866553.1

20. Dihydroxy-acid dehydratase (2,3-dihydroxy-3-methylpentanoate), EC 4.2.1.9
   (R)-2,3-Dihydroxy-3-methylpentanoate => (S)-3-Methyl-2-oxopentanoate + H2O  (cytosol)
   Genes: WP_079256315.1 or WP_079258504.1 or WP_079260399.1